Pathway: Lysine biosynthesis - Comamonas odontotermitis
KEGG pathway codo00300
Organism: Comamonas odontotermitis (Prokaryotes > Bacteria > Betaproteobacteria > Comamonas)
Projected from a reference pathway through KEGG orthologs, so not all of it need apply to this organism.
Class: Metabolism > Amino acid metabolism

[Lysine biosynthesis, succinyl-DAP pathway, aspartate => lysine (module M00016, complete in this genome)]
1. L-Aspartate => 4-Phospho-L-aspartate. ATP + L-Aspartate <=> ADP + 4-Phospho-L-aspartate (R00480, EC 2.7.2.4). Catalysed by aspartate kinase: LAD35_13055.
2. 4-Phospho-L-aspartate => L-Aspartate 4-semialdehyde. L-Aspartate 4-semialdehyde + Orthophosphate + NADP+ <=> 4-Phospho-L-aspartate + NADPH + H+ (R02291, EC 1.2.1.11). Catalysed by aspartate-semialdehyde dehydrogenase: asd (LAD35_16115).
3. L-Aspartate 4-semialdehyde => (2S,4S)-4-Hydroxy-2,3,4,5-tetrahydrodipicolinate. L-Aspartate 4-semialdehyde + Pyruvate <=> (2S,4S)-4-Hydroxy-2,3,4,5-tetrahydrodipicolinate + H2O (R10147, EC 4.3.3.7). Catalysed by 4-hydroxy-tetrahydrodipicolinate synthase: dapA (LAD35_15595).
4. (2S,4S)-4-Hydroxy-2,3,4,5-tetrahydrodipicolinate => 2,3,4,5-Tetrahydrodipicolinate. 2,3,4,5-Tetrahydrodipicolinate + NAD+ + H2O <=> (2S,4S)-4-Hydroxy-2,3,4,5-tetrahydrodipicolinate + NADH + H+ (R04198, EC 1.17.1.8). Catalysed by 4-hydroxy-tetrahydrodipicolinate reductase: dapB (LAD35_02590). Alternatively: 2,3,4,5-Tetrahydrodipicolinate + NADP+ + H2O <=> (2S,4S)-4-Hydroxy-2,3,4,5-tetrahydrodipicolinate + NADPH + H+ (R04199, EC 1.17.1.8). Catalysed by 4-hydroxy-tetrahydrodipicolinate reductase: dapB.
5. 2,3,4,5-Tetrahydrodipicolinate => N-Succinyl-2-L-amino-6-oxoheptanedioate. Succinyl-CoA + 2,3,4,5-Tetrahydrodipicolinate + H2O <=> CoA + N-Succinyl-2-L-amino-6-oxoheptanedioate (R04365, EC 2.3.1.117). Catalysed by 2,3,4,5-tetrahydropyridine-2,6-dicarboxylate N-succinyltransferase: dapD (LAD35_07645).
6. N-Succinyl-2-L-amino-6-oxoheptanedioate <=> N-Succinyl-LL-2,6-diaminoheptanedioate. N-Succinyl-LL-2,6-diaminoheptanedioate + 2-Oxoglutarate <=> N-Succinyl-2-L-amino-6-oxoheptanedioate + L-Glutamate (R04475, EC 2.6.1.17). Catalysed by acetylornithine/N-succinyldiaminopimelate aminotransferase: LAD35_05715; N-succinyldiaminopimelate aminotransferase: dapC (LAD35_07650).
7. N-Succinyl-LL-2,6-diaminoheptanedioate => LL-2,6-Diaminoheptanedioate. N-Succinyl-LL-2,6-diaminoheptanedioate + H2O <=> Succinate + LL-2,6-Diaminoheptanedioate (R02734, EC 3.5.1.18). Catalysed by succinyl-diaminopimelate desuccinylase: dapE (LAD35_07635).
8. LL-2,6-Diaminoheptanedioate <=> meso-2,6-Diaminoheptanedioate (R02735, EC 5.1.1.7). Catalysed by diaminopimelate epimerase: dapF (LAD35_03070).
9. meso-2,6-Diaminoheptanedioate => L-Lysine. meso-2,6-Diaminoheptanedioate <=> L-Lysine + CO2 (R00451, EC 4.1.1.20). Catalysed by diaminopimelate decarboxylase: lysA (LAD35_04260).

[Further reactions]
2-Oxoadipate <=> L-2-Aminoadipate. L-2-Aminoadipate + 2-Oxoglutarate <=> 2-Oxoadipate + L-Glutamate (R01939, EC 2.6.1.39). Catalysed by 2-aminoadipate transaminase: LAD35_15430, LAD35_17730, LAD35_21950.
meso-2,6-Diaminoheptanedioate => UDP-N-acetylmuramoyl-L-alanyl-gamma-D-glutamyl-meso-2,6-diaminopimelate. ATP + UDP-N-acetylmuramoyl-L-alanyl-D-glutamate + meso-2,6-Diaminoheptanedioate <=> ADP + Orthophosphate + UDP-N-acetylmuramoyl-L-alanyl-gamma-D-glutamyl-meso-2,6-diaminopimelate (R02788, EC 6.3.2.13). Catalysed by UDP-N-acetylmuramoyl-L-alanyl-D-glutamate--2,6-diaminopimelate ligase: LAD35_03130.
UDP-N-acetylmuramoyl-L-alanyl-gamma-D-glutamyl-meso-2,6-diaminopimelate => UDP-N-acetylmuramoyl-L-alanyl-D-glutamyl-6-carboxy-L-lysyl-D-alanyl-D-alanine. ATP + UDP-N-acetylmuramoyl-L-alanyl-gamma-D-glutamyl-meso-2,6-diaminopimelate + D-Alanyl-D-alanine <=> ADP + Orthophosphate + UDP-N-acetylmuramoyl-L-alanyl-D-glutamyl-6-carboxy-L-lysyl-D-alanyl-D-alanine (R04617, EC 6.3.2.10). Catalysed by UDP-N-acetylmuramoyl-tripeptide--D-alanyl-D-alanine ligase: murF (LAD35_03135).
L-Homoserine <=> L-Aspartate 4-semialdehyde. L-Homoserine + NAD+ <=> L-Aspartate 4-semialdehyde + NADH + H+ (R01773, EC 1.1.1.3). Catalysed by homoserine dehydrogenase: LAD35_04660.
L-Homoserine <=> L-Aspartate 4-semialdehyde. L-Homoserine + NADP+ <=> L-Aspartate 4-semialdehyde + NADPH + H+ (R01775, EC 1.1.1.3). Catalysed by homoserine dehydrogenase: LAD35_04660.

[Modules complete in this genome]
Lysine biosynthesis, succinyl-DAP pathway, aspartate => lysine (M00016)
